Organism: Salvia bowleyana
Source: MapMan bin assignment (PLAZA 5.0)

Genes assigned to this bin (1):
- SalBow3G4661

MapMan bin: Polyamine metabolism > putrescine biosynthesis > plastidial/nuclear pathway > N-carbamoylputrescine amidohydrolase
Identifier: 8.1.1.3
Parent bin: Polyamine metabolism > putrescine biosynthesis > plastidial/nuclear pathway
